A KEGG organism pathway
Organism: Cytobacillus sp. BC1816 (Prokaryotes > Bacteria > Bacilli > Cytobacillus)
Derived from the reference map by orthology, which does not show that the pathway is active here.
Only part of this genome's gene assignments is listed here.

[Reactions]
* alpha-D-Ribose 1-methylphosphonate 5-triphosphate => alpha-D-Ribose 1-methylphosphonate 5-phosphate. alpha-D-Ribose 1-methylphosphonate 5-triphosphate + H2O <=> alpha-D-Ribose 1-methylphosphonate 5-phosphate + Diphosphate (R10186, EC 3.6.1.63). Catalysed by alpha-D-ribose 1-methylphosphonate 5-triphosphate diphosphatase: phnM (ACR42H_16500).

The pathway described above: Phosphonate and phosphinate metabolism - Cytobacillus sp. BC1816
KEGG pathway cyx00440
Class: Metabolism > Metabolism of other amino acids
